Fatty acid biosynthesis in Buttiauxella noackiae ATCC 51607

Class: Lipid metabolism. Proteins placed by automatic annotation (unreviewed entries).

Member: enoyl-[acyl-carrier-protein] reductase (NADH) (EC 1.3.1.9). Genes: M979_1403 (A0A1B7HVA3)
  a 2,3-saturated acyl-[ACP] + NAD(+) = a (2E)-enoyl-[ACP] + NADH + H(+) [RHEA:10240]
Member: beta-ketoacyl-[acyl-carrier-protein] synthase III (EC 2.3.1.180). Genes: fabH (M979_0789, A0A1B7HY74)
  malonyl-[ACP] + acetyl-CoA + H(+) = 3-oxobutanoyl-[ACP] + CO2 + CoA [RHEA:12080]
Member: 3-hydroxyacyl-[acyl-carrier-protein] dehydratase (EC 4.2.1.59); trans-2-decenoyl-[acyl-carrier-protein] isomerase (EC 5.3.3.14). Genes: fabA (M979_0649, A0A1B7HYZ5)
  a (3R)-hydroxyacyl-[ACP] = a (2E)-enoyl-[ACP] + H2O [RHEA:13097]
  (3R)-hydroxydecanoyl-[ACP] = (2E)-decenoyl-[ACP] + H2O [RHEA:41860]
  (2E)-decenoyl-[ACP] = (3Z)-decenoyl-[ACP] [RHEA:23568]
Member: 3-oxoacyl-[acyl-carrier-protein] reductase (EC 1.1.1.100). Genes: M979_0791 (A0A1B7HY86)
  a (3R)-hydroxyacyl-[ACP] + NADP(+) = a 3-oxoacyl-[ACP] + NADPH + H(+) [RHEA:17397]
Member: beta-ketoacyl-[acyl-carrier-protein] synthase I (EC 2.3.1.41). Genes: M979_2248 (A0A1B7HNZ5)
  a fatty acyl-[ACP] + malonyl-[ACP] + H(+) = a 3-oxoacyl-[ACP] + holo-[ACP] + CO2 [RHEA:22836]
  (3Z)-decenoyl-[ACP] + malonyl-[ACP] + H(+) = 3-oxo-(5Z)-dodecenoyl-[ACP] + holo-[ACP] + CO2 [RHEA:54940]
Member: beta-ketoacyl-[acyl-carrier-protein] synthase I (EC 2.3.1.41); beta-ketoacyl-[acyl-carrier-protein] synthase II (EC 2.3.1.179). Genes: M979_0793 (A0A1B7HY80)
  a fatty acyl-[ACP] + malonyl-[ACP] + H(+) = a 3-oxoacyl-[ACP] + holo-[ACP] + CO2 [RHEA:22836]
  (9Z)-hexadecenoyl-[ACP] + malonyl-[ACP] + H(+) = 3-oxo-(11Z)-octadecenoyl-[ACP] + holo-[ACP] + CO2 [RHEA:55040]
Member: [acyl-carrier-protein] S-malonyltransferase (EC 2.3.1.39). Genes: M979_4002 (A0A1B7HHF2), M979_0790 (A0A1B7HY83)
  holo-[ACP] + malonyl-CoA = malonyl-[ACP] + CoA [RHEA:41792]
Other members. Genes: M979_3083 (A0A1B7HKN9), acpP (M979_0729, A0A1B7HY14), M979_0738 (A0A1B7HY28), M979_0741 (A0A1B7HY35), acpP (M979_0792, A0A1B7HYF0)
